Lipoic acid metabolism - Candidatus Nitricoxidivorans perseverans
KEGG pathway npv00785
Organism: Candidatus Nitricoxidivorans perseverans (Prokaryotes > Bacteria > Betaproteobacteria > Nitricoxidivorans)
Derived from the reference map by orthology, which does not show that the pathway is active here.
Class: Metabolism > Metabolism of cofactors and vitamins

## Pyruvate oxidation, pyruvate => acetyl-CoA (module M00307, complete in this genome)
Step 1: Pyruvate + Thiamin diphosphate => 2-(alpha-Hydroxyethyl)thiamine diphosphate. Pyruvate + Thiamin diphosphate <=> 2-(alpha-Hydroxyethyl)thiamine diphosphate + CO2 (R00014, EC 1.2.4.1). Catalysed by pyruvate dehydrogenase E1 component: aceE (OHM77_06595).
Step 2: 2-(alpha-Hydroxyethyl)thiamine diphosphate + Enzyme N6-(lipoyl)lysine <=> [Dihydrolipoyllysine-residue acetyltransferase] S-acetyldihydrolipoyllysine + Thiamin diphosphate (R03270, EC 1.2.4.1). Catalysed by pyruvate dehydrogenase E1 component: aceE.
Step 3: [Dihydrolipoyllysine-residue acetyltransferase] S-acetyldihydrolipoyllysine => Acetyl-CoA + Enzyme N6-(dihydrolipoyl)lysine. Acetyl-CoA + Enzyme N6-(dihydrolipoyl)lysine <=> CoA + [Dihydrolipoyllysine-residue acetyltransferase] S-acetyldihydrolipoyllysine (R02569, EC 2.3.1.12). Catalysed by pyruvate dehydrogenase E2 component (dihydrolipoyllysine-residue acetyltransferase): OHM77_06590.
  Alternative to steps 1-3: Pyruvate => Acetyl-CoA. Pyruvate + CoA + NAD+ <=> Acetyl-CoA + CO2 + NADH + H+ (R00209, EC 1.2.1.104). Catalysed by pyruvate dehydrogenase E1 component: aceE; dihydrolipoyl dehydrogenase: lpdA (OHM77_04200); pyruvate dehydrogenase E2 component (dihydrolipoyllysine-residue acetyltransferase): OHM77_06590. Alternatively: 2 Reduced ferredoxin + Acetyl-CoA + CO2 + 2 H+ <=> 2 Oxidized ferredoxin + Pyruvate + CoA (R01196, EC 1.2.7.1). Catalysed by pyruvate-ferredoxin/flavodoxin oxidoreductase: OHM77_10750. Alternatively: Pyruvate + CoA + Oxidized flavodoxin <=> Acetyl-CoA + CO2 + Reduced flavodoxin (R10866, EC 1.2.8.1). Catalysed by pyruvate-ferredoxin/flavodoxin oxidoreductase: OHM77_10750.
Step 4: Enzyme N6-(dihydrolipoyl)lysine <=> Enzyme N6-(lipoyl)lysine. Enzyme N6-(dihydrolipoyl)lysine + NAD+ <=> Enzyme N6-(lipoyl)lysine + NADH + H+ (R07618, EC 1.8.1.4). Catalysed by dihydrolipoyl dehydrogenase: lpdA.

## Lipoic acid biosynthesis, plants and bacteria, octanoyl-ACP => dihydrolipoyl-E2/H (module M00881, complete in this genome)
Step 1: Octanoyl-[acp] => [Lipoyl-carrier protein E2]-N6-octanoyl-L-lysine. Octanoyl-[acp] + Lipoyl-carrier protein E2 <=> [Lipoyl-carrier protein E2]-N6-octanoyl-L-lysine + Acyl-carrier protein (R12427, EC 2.3.1.181). Catalysed by lipoyl(octanoyl) transferase: lipB (OHM77_09540).
Step 2: [Lipoyl-carrier protein E2]-N6-octanoyl-L-lysine => Enzyme N6-(dihydrolipoyl)lysine. [Lipoyl-carrier protein E2]-N6-octanoyl-L-lysine + [Fe-S] cluster scaffold protein carrying a [4Fe-4S]2+ cluster + 2 S-Adenosyl-L-methionine + 2 Reduced [2Fe-2S] ferredoxin + 8 H+ <=> Enzyme N6-(dihydrolipoyl)lysine + [Fe-S] cluster scaffold protein + 2 Hydrogen sulfide + 4 Fe2+ + 2 L-Methionine + 2 5'-Deoxyadenosine + 2 Oxidized [2Fe-2S] ferredoxin (R12423, EC 2.8.1.8). Catalysed by lipoyl synthase: lipA (OHM77_09535).
Step 3: From the substrate of step 1: Octanoyl-[acp] => [Glycine cleavage system H]-N6-octanoyl-L-lysine. Octanoyl-[acp] + Glycine cleavage system H <=> [Glycine cleavage system H]-N6-octanoyl-L-lysine + Acyl-carrier protein (R12428, EC 2.3.1.181). Catalysed by lipoyl(octanoyl) transferase: lipB.
Step 4: [Glycine cleavage system H]-N6-octanoyl-L-lysine => Dihydrolipoylprotein. [Glycine cleavage system H]-N6-octanoyl-L-lysine + [Fe-S] cluster scaffold protein carrying a [4Fe-4S]2+ cluster + 2 S-Adenosyl-L-methionine + 2 Reduced [2Fe-2S] ferredoxin + 8 H+ <=> Dihydrolipoylprotein + [Fe-S] cluster scaffold protein + 2 Hydrogen sulfide + 4 Fe2+ + 2 L-Methionine + 2 5'-Deoxyadenosine + 2 Oxidized [2Fe-2S] ferredoxin (R12424, EC 2.8.1.8). Catalysed by lipoyl synthase: lipA.

## Glycine cleavage system (module M00621, complete in this genome)
Step 1: Glycine + Lipoylprotein <=> [Protein]-S8-aminomethyldihydrolipoyllysine + CO2 (R03425, EC 1.4.4.2). Catalysed by glycine cleavage system P protein (glycine dehydrogenase): gcvP (OHM77_03135).
Step 2: [Protein]-S8-aminomethyldihydrolipoyllysine + Tetrahydrofolate <=> Dihydrolipoylprotein + 5,10-Methylenetetrahydrofolate + Ammonia (R04125, EC 2.1.2.10). Catalysed by glycine cleavage system T protein (aminomethyltransferase): gcvT (OHM77_03145).
Step 3: Dihydrolipoylprotein <=> Lipoylprotein. Dihydrolipoylprotein + NAD+ <=> Lipoylprotein + NADH + H+ (R03815, EC 1.8.1.4). Catalysed by dihydrolipoyl dehydrogenase: lpdA.
Step 4: From the substrate of step 2: Glycine + Tetrahydrofolate => Ammonia + 5,10-Methylenetetrahydrofolate. Glycine + Tetrahydrofolate + NAD+ <=> 5,10-Methylenetetrahydrofolate + Ammonia + CO2 + NADH + H+ (R01221, EC 1.4.1.27). Catalysed by glycine cleavage system P protein (glycine dehydrogenase): gcvP; dihydrolipoyl dehydrogenase: lpdA; glycine cleavage system T protein (aminomethyltransferase): gcvT; glycine cleavage system H protein: gcvH (OHM77_03140).

## Further reactions
  2-Oxoglutarate + Thiamin diphosphate => 3-Carboxy-1-hydroxypropyl-ThPP. 2-Oxoglutarate + Thiamin diphosphate <=> 3-Carboxy-1-hydroxypropyl-ThPP + CO2 (R00621, EC 1.2.4.2). Catalysed by 2-oxoglutarate dehydrogenase E1 component: OHM77_04210.
  3-Carboxy-1-hydroxypropyl-ThPP + Enzyme N6-(lipoyl)lysine <=> [Dihydrolipoyllysine-residue succinyltransferase] S-succinyldihydrolipoyllysine + Thiamin diphosphate (R03316, EC 1.2.4.2). Catalysed by 2-oxoglutarate dehydrogenase E1 component: OHM77_04210.
  [Dihydrolipoyllysine-residue succinyltransferase] S-glutaryldihydrolipoyllysine => Enzyme N6-(dihydrolipoyl)lysine + Glutaryl-CoA. Glutaryl-CoA + Enzyme N6-(dihydrolipoyl)lysine <=> CoA + [Dihydrolipoyllysine-residue succinyltransferase] S-glutaryldihydrolipoyllysine (R02571, EC 2.3.1.61). Catalysed by 2-oxoglutarate dehydrogenase E2 component (dihydrolipoamide succinyltransferase): odhB (OHM77_04205).
  [Dihydrolipoyllysine-residue succinyltransferase] S-succinyldihydrolipoyllysine => Succinyl-CoA + Enzyme N6-(dihydrolipoyl)lysine. Succinyl-CoA + Enzyme N6-(dihydrolipoyl)lysine <=> CoA + [Dihydrolipoyllysine-residue succinyltransferase] S-succinyldihydrolipoyllysine (R02570, EC 2.3.1.61). Catalysed by 2-oxoglutarate dehydrogenase E2 component (dihydrolipoamide succinyltransferase): odhB.

## Modules complete in this genome
  Glycine cleavage system (M00621)
  Pyruvate oxidation, pyruvate => acetyl-CoA (M00307)
  Lipoic acid biosynthesis, plants and bacteria, octanoyl-ACP => dihydrolipoyl-E2/H (M00881)
